dhurrin biosynthesis

Organism: Zea mays CML333
Source: MaizeGDB_E2P2_CML333 E2P2 pathway table (computationally predicted pathway/genome database)

Identifier: PWY-861
Pathway class: Cyanogenic Glucoside Biosynthesis
Evidence in the reference record: computational

Summary (from the reference record of this pathway):
Dhurrin is a cyanogenic glucoside produced by seedlings of Sorghum bicolor. It functions as a plant defense compound. [PMID 11312134, 10585420]

Reactions in order:
1. L-tyrosine + dioxygen + a reduced [NADPH-hemoprotein reductase] => N-hydroxy-L-tyrosine + H2O + an oxidized [NADPH-hemoprotein reductase] + H+ (EC 1.14.13.41; TYROSINE-N-MONOOXYGENASE-RXN)
   no enzyme is linked to this step in the database
2. N-hydroxy-L-tyrosine + dioxygen + a reduced [NADPH-hemoprotein reductase] => N,N-dihydroxy-L-tyrosine + an oxidized [NADPH-hemoprotein reductase] + H2O (EC 1.14.13.41; RXN-7748)
   no enzyme is linked to this step in the database
3. H+ + N,N-dihydroxy-L-tyrosine => (E)-4-hydroxyphenylacetaldehyde oxime + CO2 + H2O (EC 1.14.13.41; RXN-7749)
   no enzyme is linked to this step in the database
4. (E)-4-hydroxyphenylacetaldehyde oxime => (Z)-[(4-hydroxyphenyl)acetaldehyde oxime] (RXN-18144)
   no enzyme is linked to this step in the database
5. (Z)-[(4-hydroxyphenyl)acetaldehyde oxime] => 4-hydroxyphenylacetonitrile + H2O (RXN-12240)
   no enzyme is linked to this step in the database
6. 4-hydroxyphenylacetonitrile + dioxygen + a reduced [NADPH-hemoprotein reductase] => (S)-4-hydroxymandelonitrile + H2O + an oxidized [NADPH-hemoprotein reductase] (EC 1.14.13.42; 1.14.13.42-RXN)
   no enzyme is linked to this step in the database
7. UDP-α-D-glucose + (S)-4-hydroxymandelonitrile => H+ + UDP + dhurrin (EC 2.4.1.85; RXN-743)
   enzyme: cyanohydrin beta-glucosyltransferase, encoded by Zm00026ab057940, Zm00026ab062080, Zm00026ab081350, Zm00026ab138790, Zm00026ab216920

Genes (5): Zm00026ab057940, Zm00026ab062080, Zm00026ab081350, Zm00026ab138790, Zm00026ab216920
